Tetrahydrobiopterin biosynthesis in Hydatigera taeniaeformis

Class: Cofactor biosynthesis. Proteins placed by automatic annotation (unreviewed entries).

Other members. Genes: TTAC_LOCUS190 (A0A0R3WHZ5)
